Phospholipid metabolism in Oscillibacter hominis

Class: Lipid metabolism. Proteins placed by automatic annotation (unreviewed entries).

Member: acyl phosphate:glycerol-3-phosphate acyltransferase (EC 2.3.1.275). Genes: plsY (H8790_05800, A0A7G9B7I3)
  an acyl phosphate + sn-glycerol 3-phosphate = a 1-acyl-sn-glycero-3-phosphate + phosphate [RHEA:34075]
Member: phosphate acyltransferase (EC 2.3.1.274). Genes: plsX (H8790_01700, A0A7G9B5G4)
  a fatty acyl-[ACP] + phosphate = an acyl phosphate + holo-[ACP] [RHEA:42292]
